Glycolysis / Gluconeogenesis - Spiroplasma chrysopicola
KEGG pathway scr00010
Organism: Spiroplasma chrysopicola (Prokaryotes > Bacteria > Mycoplasmatota > Spiroplasma)
Derived from the reference map by orthology, which does not show that the pathway is active here.
Class: Metabolism > Carbohydrate metabolism

[Glycolysis (Embden-Meyerhof pathway), glucose => pyruvate (module M00001, complete in this genome)]
(1) alpha-D-Glucose => alpha-D-Glucose 6-phosphate. ATP + alpha-D-Glucose <=> ADP + alpha-D-Glucose 6-phosphate (R01786, EC 2.7.1.2). Catalysed by glucokinase: glk (SCHRY_v1c00800).
(2) alpha-D-Glucose 6-phosphate <=> D-Fructose 6-phosphate (R13199, EC 5.3.1.9). Catalysed by glucose-6-phosphate isomerase: pgi (SCHRY_v1c01790).
(3) D-Fructose 6-phosphate => D-Fructose 1,6-bisphosphate. ATP + D-Fructose 6-phosphate <=> ADP + D-Fructose 1,6-bisphosphate (R00756, EC 2.7.1.11). Catalysed by 6-phosphofructokinase 1: pfkA (SCHRY_v1c06370).
(4) D-Fructose 1,6-bisphosphate <=> Glycerone phosphate + D-Glyceraldehyde 3-phosphate (R01068, EC 4.1.2.13). Catalysed by fructose-bisphosphate aldolase, class II: fbaA (SCHRY_v1c10020).
(5) Glycerone phosphate <=> D-Glyceraldehyde 3-phosphate. D-Glyceraldehyde 3-phosphate <=> Glycerone phosphate (R01015, EC 5.3.1.1). Catalysed by triosephosphate isomerase (TIM): tpiA (SCHRY_v1c01320).
(6) D-Glyceraldehyde 3-phosphate <=> 3-Phospho-D-glyceroyl phosphate. D-Glyceraldehyde 3-phosphate + Orthophosphate + NAD+ <=> 3-Phospho-D-glyceroyl phosphate + NADH + H+ (R01061, EC 1.2.1.12). Catalysed by glyceraldehyde 3-phosphate dehydrogenase (phosphorylating): gap (SCHRY_v1c01430).
(7) 3-Phospho-D-glyceroyl phosphate <=> 3-Phospho-D-glycerate. ATP + 3-Phospho-D-glycerate <=> ADP + 3-Phospho-D-glyceroyl phosphate (R01512, EC 2.7.2.3). Catalysed by phosphoglycerate kinase: pgk (SCHRY_v1c01250).
(8) 3-Phospho-D-glycerate <=> 2-Phospho-D-glycerate. 2-Phospho-D-glycerate <=> 3-Phospho-D-glycerate (R01518, EC 5.4.2.12). Catalysed by 2,3-bisphosphoglycerate-independent phosphoglycerate mutase: pgm (SCHRY_v1c02970).
(9) 2-Phospho-D-glycerate <=> Phosphoenolpyruvate. 2-Phospho-D-glycerate <=> Phosphoenolpyruvate + H2O (R00658, EC 4.2.1.11). Catalysed by enolase 1/2/3: eno (SCHRY_v1c07430).
(10) Phosphoenolpyruvate => Pyruvate. ATP + Pyruvate <=> ADP + Phosphoenolpyruvate (R00200, EC 2.7.1.40). Catalysed by pyruvate kinase: pyk (SCHRY_v1c06360).

[Pyruvate oxidation, pyruvate => acetyl-CoA (module M00307, complete in this genome)]
(1) Pyruvate + Thiamin diphosphate => 2-(alpha-Hydroxyethyl)thiamine diphosphate. Pyruvate + Thiamin diphosphate <=> 2-(alpha-Hydroxyethyl)thiamine diphosphate + CO2 (R00014, EC 1.2.4.1). Catalysed by pyruvate dehydrogenase E1 component subunit alpha: pdhA (SCHRY_v1c02750); pyruvate dehydrogenase E1 component subunit beta: pdhB (SCHRY_v1c02760).
(2) 2-(alpha-Hydroxyethyl)thiamine diphosphate + Enzyme N6-(lipoyl)lysine <=> [Dihydrolipoyllysine-residue acetyltransferase] S-acetyldihydrolipoyllysine + Thiamin diphosphate (R03270, EC 1.2.4.1). Catalysed by pyruvate dehydrogenase E1 component subunit alpha: pdhA; pyruvate dehydrogenase E1 component subunit beta: pdhB.
(3) [Dihydrolipoyllysine-residue acetyltransferase] S-acetyldihydrolipoyllysine <=> Acetyl-CoA + Enzyme N6-(dihydrolipoyl)lysine. Acetyl-CoA + Enzyme N6-(dihydrolipoyl)lysine <=> CoA + [Dihydrolipoyllysine-residue acetyltransferase] S-acetyldihydrolipoyllysine (R02569, EC 2.3.1.12). Catalysed by pyruvate dehydrogenase E2 component (dihydrolipoyllysine-residue acetyltransferase): pdhC (SCHRY_v1c02770).
  Alternative to steps 1-3: Pyruvate => Acetyl-CoA. Pyruvate + CoA + NAD+ <=> Acetyl-CoA + CO2 + NADH + H+ (R00209, EC 1.2.1.104). Catalysed by pyruvate dehydrogenase E1 component subunit alpha: pdhA; pyruvate dehydrogenase E1 component subunit beta: pdhB; dihydrolipoyl dehydrogenase: pdhD (SCHRY_v1c02780); pyruvate dehydrogenase E2 component (dihydrolipoyllysine-residue acetyltransferase): pdhC.
(4) Enzyme N6-(dihydrolipoyl)lysine <=> Enzyme N6-(lipoyl)lysine. Enzyme N6-(dihydrolipoyl)lysine + NAD+ <=> Enzyme N6-(lipoyl)lysine + NADH + H+ (R07618, EC 1.8.1.4). Catalysed by dihydrolipoyl dehydrogenase: pdhD.

[Further reactions]
  D-Fructose 1,6-bisphosphate => D-Fructose 6-phosphate. D-Fructose 1,6-bisphosphate + H2O <=> D-Fructose 6-phosphate + Orthophosphate (R00762, EC 3.1.3.11). Catalysed by fructose-1,6-bisphosphatase II: glpX (SCHRY_v1c08380).
  beta-D-Glucose => beta-D-Glucose 6-phosphate. ATP + beta-D-Glucose <=> ADP + beta-D-Glucose 6-phosphate (R01600, EC 2.7.1.2). Catalysed by glucokinase: glk.
  alpha-D-Glucose 6-phosphate <=> beta-D-Glucose 6-phosphate (R02739, EC 5.3.1.9). Catalysed by glucose-6-phosphate isomerase: pgi.
  alpha-D-Glucose 6-phosphate <=> beta-D-Fructose 6-phosphate (R02740, EC 5.3.1.9). Catalysed by glucose-6-phosphate isomerase: pgi.
  D-Glyceraldehyde 3-phosphate => 3-Phospho-D-glycerate. D-Glyceraldehyde 3-phosphate + NADP+ + H2O <=> 3-Phospho-D-glycerate + NADPH + H+ (R01058, EC 1.2.1.9). Catalysed by glyceraldehyde-3-phosphate dehydrogenase (NADP+): gapN (SCHRY_v1c03580).
  (S)-Lactate <=> Pyruvate. (S)-Lactate + NAD+ <=> Pyruvate + NADH + H+ (R00703, EC 1.1.1.27). Catalysed by L-lactate dehydrogenase: ldh (SCHRY_v1c03800).
  Ethanol <=> Acetaldehyde. Ethanol + NAD+ <=> Acetaldehyde + NADH + H+ (R00754, EC 1.1.1.1). Catalysed by acetaldehyde dehydrogenase / alcohol dehydrogenase: adhE (SCHRY_v1c06700).
  D-Glucose 1-phosphate <=> alpha-D-Glucose 6-phosphate (R00959, EC 5.4.2.2). Catalysed by phosphoglucomutase: manB (SCHRY_v1c02700).
  D-Glucose => alpha-D-Glucose 6-phosphate. Protein N(pi)-phospho-L-histidine + D-Glucose <=> Protein histidine + alpha-D-Glucose 6-phosphate (R02738, EC 2.7.1.199). Catalysed by sugar PTS system EIIA component: crr (SCHRY_v1c08900); glucose PTS system EIICB or EIICBA component: SCHRY_v1c07510, ptsG (SCHRY_v1c07780).
  Salicin => Salicin 6-phosphate. Protein N(pi)-phospho-L-histidine + Salicin <=> Protein histidine + Salicin 6-phosphate (R04394, EC 2.7.1.-). Catalysed by sugar PTS system EIIA component: crr.
  Salicin 6-phosphate => beta-D-Glucose 6-phosphate. Salicin 6-phosphate + H2O <=> Salicyl alcohol + beta-D-Glucose 6-phosphate (R05134, EC 3.2.1.86). Catalysed by 6-phospho-beta-glucosidase: bgl (SCHRY_v1c00720), bglC (SCHRY_v1c00780).
  Arbutin => Arbutin 6-phosphate. Protein N(pi)-phospho-L-histidine + Arbutin <=> Protein histidine + Arbutin 6-phosphate (R05132, EC 2.7.1.-). Catalysed by sugar PTS system EIIA component: crr.
  Arbutin 6-phosphate => beta-D-Glucose 6-phosphate. Arbutin 6-phosphate + H2O <=> Hydroquinone + beta-D-Glucose 6-phosphate (R05133, EC 3.2.1.86). Catalysed by 6-phospho-beta-glucosidase: bgl, bglC.

[Modules complete in this genome]
  Glycolysis, core module involving three-carbon compounds (M00002)
  Glycolysis (Embden-Meyerhof pathway), glucose => pyruvate (M00001)
  Pyruvate oxidation, pyruvate => acetyl-CoA (M00307)
